MapMan bin: DNA damage response > photoreactivation > 6-4-type photolyase (UVR3)
Species: Oryza sativa Japonica Group
Database: MapMan bin assignment (MapMan store resource 541)
Identifier: 14.9.1
Parent bin: DNA damage response > photoreactivation

Genes assigned to this bin (1):
- LOC4328669 ((6-4)DNA photolyase)
